# Lysosome - Actinomadura citrea
KEGG pathway acir04142
Organism: Actinomadura citrea (Prokaryotes > Bacteria > Actinomycetota > Actinomadura)
Genes are placed on KEGG's reference pathway by orthology. The organism may not use every step.
Class: Cellular Processes > Transport and catabolism

Genes
  OG979_01055: glycoside hydrolase [K01186; EC 3.2.1.18]
  OG979_34785: alpha-N-acetylglucosaminidase [K01205; EC 3.2.1.50]
  OG979_21005: beta-N-acetylhexosaminidase [K12373; EC 3.2.1.52]
  OG979_28625: beta-N-acetylhexosaminidase [K12373; EC 3.2.1.52]
  OG979_28620: formylglycine-generating enzyme family protein [K13444; EC 1.8.3.7]
  OG979_40440: formylglycine-generating enzyme family protein [K13444; EC 1.8.3.7]
